Organism: Streptacidiphilus pinicola. Proteins placed by automatic annotation (unreviewed entries).

Sub-pathway: GMP from XMP (L-Gln route)
Step 1 of 1: GMP synthase (glutamine-hydrolyzing) (EC 6.3.5.2). Genes: guaA (DN069_04065, A0A2X0KCW5)
  XMP + L-glutamine + ATP + H2O = GMP + L-glutamate + AMP + diphosphate + 2 H(+) [RHEA:11680]

Pathway: GMP biosynthesis (purine metabolism) in Streptacidiphilus pinicola.
